N-Glycan biosynthesis - Oryctolagus cuniculus (rabbit)
KEGG pathway ocu00510
Organism: Oryctolagus cuniculus (rabbit) (Eukaryotes > Animals > Mammals > Lagomorpha)
Genes are placed on KEGG's reference pathway by orthology. The organism may not use every step.
Class: Metabolism > Glycan biosynthesis and metabolism

N-glycans or asparagine-linked glycans are major constituents of glycoproteins in eukaryotes. N-glycans are covalently attached to asparagine with the consensus sequence of Asn-X-Ser/Thr by an N-glycosidic bond, GlcNAc b1- Asn. Biosynthesis of N-glycans begins on the cytoplasmic face of the ER membrane with the transferase reaction of UDP-GlcNAc and the lipid-like precursor P-Dol (dolichol phosphate) to generate GlcNAc a1- PP-Dol. After sequential addition of monosaccharides by ALG glycosyltransferases, the N-glycan precursor is attached by the OST (oligosaccharyltransferase) complex to the polypeptide chain that is being synthesized and translocated through the ER membrane. The protein-bound N-glycan precursor is subsequently trimmed, extended, and modified in the ER and Golgi by a complex series of reactions catalyzed by membrane-bound glycosidases and glycosyltransferases. N-glycans thus synthesized are classified into three types: high-mannose type, complex type, and hybrid type. Defects in N-glycan biosynthesis lead to a variety of human diseases known as congenital disorders of glycosylation.

N-glycan precursor biosynthesis (module M00055, complete in this genome)
Step 1: Dolichyl phosphate => N-Acetyl-D-glucosaminyldiphosphodolichol. UDP-N-acetyl-alpha-D-glucosamine + Dolichyl phosphate <=> UMP + N-Acetyl-D-glucosaminyldiphosphodolichol (R05969, EC 2.7.8.15). Catalysed by UDP-N-acetylglucosamine--dolichyl-phosphate N-acetylglucosaminephosphotransferase: DPAGT1 (100359180).
Step 2: N-Acetyl-D-glucosaminyldiphosphodolichol => N,N'-Chitobiosyldiphosphodolichol. UDP-N-acetyl-D-glucosamine + N-Acetyl-D-glucosaminyldiphosphodolichol <=> UDP + N,N'-Chitobiosyldiphosphodolichol (R05970, EC 2.4.1.141). Catalysed by beta-1,4-N-acetylglucosaminyltransferase: 100344143, ALG13 (100342997); beta-1,4-N-acetylglucosaminyltransferase: ALG14 (100350419).
Step 3: N,N'-Chitobiosyldiphosphodolichol => (GlcNAc)2 (Man)1 (PP-Dol)1. GDP-D-mannose + N,N'-Chitobiosyldiphosphodolichol <=> GDP + G00003 (R05972, EC 2.4.1.142). Catalysed by beta-1,4-mannosyltransferase: ALG1 (100353396).
Step 4: (GlcNAc)2 (Man)1 (PP-Dol)1 => (GlcNAc)2 (Man)2 (PP-Dol)1. GDP-D-mannose + G00003 <=> GDP + G00004 (R05973, EC 2.4.1.132). Catalysed by alpha-1,3/alpha-1,6-mannosyltransferase: ALG2 (100353637).
Step 5: (GlcNAc)2 (Man)2 (PP-Dol)1 => (GlcNAc)2 (Man)3 (PP-Dol)1. GDP-D-mannose + G00004 <=> GDP + G00005 (R06238, EC 2.4.1.257). Catalysed by alpha-1,3/alpha-1,6-mannosyltransferase: ALG2.
Step 6: (GlcNAc)2 (Man)3 (PP-Dol)1 => (GlcNAc)2 (Man)4 (PP-Dol)1. G00005 + GDP-D-mannose <=> G10526 + GDP (R06127, EC 2.4.1.131). Catalysed by alpha-1,2-mannosyltransferase: ALG11 (100340094).
Step 7: (GlcNAc)2 (Man)4 (PP-Dol)1 => (GlcNAc)2 (Man)5 (PP-Dol)1. G10526 + GDP-D-mannose <=> G00006 + GDP (R06128, EC 2.4.1.131). Catalysed by alpha-1,2-mannosyltransferase: ALG11.
Step 8: (GlcNAc)2 (Man)5 (PP-Dol)1 => (GlcNAc)2 (Man)6 (PP-Dol)1. Dolichyl phosphate D-mannose + G00006 <=> Dolichyl phosphate + G10595 (R06258, EC 2.4.1.258). Catalysed by alpha-1,3-mannosyltransferase: ALG3 (100358108).
Step 9: (GlcNAc)2 (Man)6 (PP-Dol)1 => (GlcNAc)2 (Man)7 (PP-Dol)1. Dolichyl phosphate D-mannose + G10595 <=> Dolichyl phosphate + G10596 (R06259, EC 2.4.1.259). Catalysed by alpha-1,2-mannosyltransferase: ALG9 (100355011).
Step 10: (GlcNAc)2 (Man)7 (PP-Dol)1 => (GlcNAc)2 (Man)8 (PP-Dol)1. Dolichyl phosphate D-mannose + G10596 <=> Dolichyl phosphate + G10597 (R06260, EC 2.4.1.260). Catalysed by alpha-1,6-mannosyltransferase: ALG12 (100346344).
Step 11: (GlcNAc)2 (Man)8 (PP-Dol)1 => (GlcNAc)2 (Man)9 (PP-Dol)1. Dolichyl phosphate D-mannose + G10597 <=> Dolichyl phosphate + G00007 (R06261, EC 2.4.1.261). Catalysed by alpha-1,2-mannosyltransferase: ALG9.
Step 12: From the substrate of step 1: Dolichyl phosphate => Dolichyl beta-D-glucosyl phosphate. UDP-glucose + Dolichyl phosphate <=> UDP + Dolichyl beta-D-glucosyl phosphate (R01005, EC 2.4.1.117). Catalysed by dolichyl-phosphate beta-glucosyltransferase: ALG5 (100341569).
Step 13: Dolichyl beta-D-glucosyl phosphate + (GlcNAc)2 (Man)9 (PP-Dol)1 => (Glc)1 (GlcNAc)2 (Man)9 (PP-Dol)1. Dolichyl D-glucosyl phosphate + G00007 <=> Dolichyl phosphate + G10598 (R06262, EC 2.4.1.267). Catalysed by alpha-1,3-glucosyltransferase: ALG6 (100357591).
Step 14: (Glc)1 (GlcNAc)2 (Man)9 (PP-Dol)1 => (Glc)2 (GlcNAc)2 (Man)9 (PP-Dol)1. Dolichyl D-glucosyl phosphate + G10598 <=> Dolichyl phosphate + G10599 (R06263, EC 2.4.1.265). Catalysed by alpha-1,3-glucosyltransferase: ALG8 (100350058).
Step 15: (Glc)2 (GlcNAc)2 (Man)9 (PP-Dol)1 => (Glc)3 (GlcNAc)2 (Man)9 (PP-Dol)1. Dolichyl D-glucosyl phosphate + G10599 <=> Dolichyl phosphate + G00008 (R06264, EC 2.4.1.256). Catalysed by alpha-1,2-glucosyltransferase: ALG10 (100338055).

N-glycan biosynthesis, complex type (module M00075, complete in this genome)
Step 1: (GlcNAc)3 (Man)5 (Asn)1 => (GlcNAc)3 (Man)3 (Asn)1. G00013 + 2 H2O <=> G00014 + 2 alpha-D-Mannose (R05984, EC 3.2.1.114). Catalysed by alpha-mannosidase II: MAN2A1 (100350334), MAN2A2 (100345634).
Step 2: (GlcNAc)3 (Man)3 (Asn)1 => (GlcNAc)4 (Man)3 (Asn)1. UDP-N-acetyl-D-glucosamine + G00014 <=> UDP + G00015 (R05985, EC 2.4.1.143). Catalysed by alpha-1,6-mannosyl-glycoprotein beta-1,2-N-acetylglucosaminyltransferase: MGAT2 (100348676).
Step 3: (GlcNAc)4 (Man)3 (Asn)1 => (GlcNAc)5 (Man)3 (Asn)1. UDP-N-acetyl-D-glucosamine + G00015 <=> UDP + G00019 (R05986, EC 2.4.1.144). Catalysed by beta-1,4-mannosyl-glycoprotein beta-1,4-N-acetylglucosaminyltransferase: 100355590, MGAT3 (100339892).
Step 4: From the product of step 2: (GlcNAc)4 (Man)3 (Asn)1 => (GlcNAc)5 (Man)3 (Asn)1. UDP-N-acetyl-D-glucosamine + G00015 <=> UDP + G00020 (R05987, EC 2.4.1.145). Catalysed by alpha-1,3-mannosylglycoprotein beta-1,4-N-acetylglucosaminyltransferase A/B: MGAT4B (100346059), MGAT4D (100346813), MGAT4A (100338722).
Step 5: (GlcNAc)5 (Man)3 (Asn)1 => (GlcNAc)6 (Man)3 (Asn)1. UDP-N-acetyl-D-glucosamine + G00020 <=> UDP + G00021 (R05991, EC 2.4.1.155). Catalysed by alpha-1,3(6)-mannosylglycoprotein beta-1,6-N-acetyl-glucosaminyltransferase: MGAT5 (100346879); mannosyl alpha-1,6-glycoprotein beta-1,6-N-acetyl-glucosaminyltransferase, isozyme B: 103346454.
Step 6: (GlcNAc)6 (Man)3 (Asn)1 => (GlcNAc)7 (Man)3 (Asn)1. UDP-N-acetyl-D-glucosamine + G00021 <=> UDP + G00022 (R05992, EC 2.4.1.201). Catalysed by alpha-1,3-mannosylglycoprotein beta-1,4-N-acetylglucosaminyltransferase C: MGAT4C (100339976).
Step 7: From the product of step 2: (GlcNAc)4 (Man)3 (Asn)1 => Core fucose. GDP-L-fucose + G00015 <=> GDP + Core fucose (R05988, EC 2.4.1.68). Catalysed by glycoprotein 6-alpha-L-fucosyltransferase: FUT8 (100341974).
Step 8: Core fucose => (Gal)2 (GlcNAc)4 (LFuc)1 (Man)3 (Asn)1. 2 UDP-D-galactose + Core fucose <=> 2 UDP + G00017 (R05989, EC 2.4.1.38). Catalysed by beta-1,4-galactosyltransferase 1: B4GALT1 (100345726); beta-1,4-galactosyltransferase 2: B4GALT2 (100351419); beta-1,4-galactosyltransferase 3: B4GALT3 (100358436).
Step 9: (Gal)2 (GlcNAc)4 (LFuc)1 (Man)3 (Asn)1 => DS 3. 2 CMP-N-acetylneuraminate + G00017 <=> 2 CMP + DS 3 (R05990, EC 2.4.3.1). Catalysed by beta-galactoside alpha-2,6-sialyltransferase (sialyltransferase 1): ST6GAL1 (100353188).

N-glycan precursor trimming (module M00073, partly present)
Step 1: (Glc)3 (GlcNAc)2 (Man)9 (Asn)1 => (Glc)2 (GlcNAc)2 (Man)9 (Asn)1. H2O + G00009 <=> beta-D-Glucose + G00171 (R05979, EC 3.2.1.106). Catalysed by mannosyl-oligosaccharide glucosidase: MOGS (100349132).
Step 2: (Glc)2 (GlcNAc)2 (Man)9 (Asn)1 => (Glc)1 (GlcNAc)2 (Man)9 (Asn)1. H2O + G00171 <=> D-Glucose + G00010 (R05980, EC 3.2.1.207). Catalysed by mannosyl-oligosaccharide alpha-1,3-glucosidase: GANAB (100349869).
Step 3: (Glc)1 (GlcNAc)2 (Man)9 (Asn)1 => (GlcNAc)2 (Man)9 (Asn)1. H2O + G00010 <=> D-Glucose + G00011 (R05981, EC 3.2.1.207). Catalysed by mannosyl-oligosaccharide alpha-1,3-glucosidase: GANAB.
Step 4: (GlcNAc)2 (Man)9 (Asn)1 => (GlcNAc)2 (Man)8 (Asn)1. Reaction R06722. No gene is listed for this step.
Step 5: (GlcNAc)2 (Man)8 (Asn)1 => (GlcNAc)2 (Man)5 (Asn)1. G10694 + 3 H2O <=> G00012 + 3 D-Mannose (R12479, EC 3.2.1.113). Catalysed by mannosyl-oligosaccharide alpha-1,2-mannosidase: MAN1A1 (100009182), MAN1C1 (100354369), MAN1A2 (100338665).

Further reactions
- (Glc)3 (GlcNAc)2 (Man)9 (PP-Dol)1 + Protein asparagine => Dolichyl diphosphate + (Glc)3 (GlcNAc)2 (Man)9 (Asn)1. Protein asparagine + G00008 <=> Dolichyl diphosphate + G00009 (R05976, EC 2.4.99.18). Catalysed by dolichyl-diphosphooligosaccharide---protein glycosyltransferase: STT3A (100348537), STT3B (100337742); dolichyl-diphosphooligosaccharide---protein glycosyltransferase subunit 1 (ribophorin I): 103351004, RPN1 (100341860); dolichyl-diphosphooligosaccharide---protein glycosyltransferase subunit 2 (ribophorin II): RPN2 (103348184); dolichyl-diphosphooligosaccharide---protein glycosyltransferase subunit DAD1/OST2: DAD1 (100355816); dolichyl-diphosphooligosaccharide---protein glycosyltransferase subunit 3/6: TUSC3 (100341242); dolichyl-diphosphooligosaccharide---protein glycosyltransferase subunit DDOST/WBP1: DDOST (100341880).
- Dolichol => Dolichyl phosphate. CTP + Dolichol <=> CDP + Dolichyl phosphate (R01018, EC 2.7.1.108). Catalysed by dolichol kinase: DOLK (100344382).
- GDP-mannose + Dolichyl phosphate => Dolichyl phosphate D-mannose. GDP-mannose + Dolichyl phosphate <=> GDP + Dolichyl phosphate D-mannose (R01009, EC 2.4.1.83). Catalysed by dolichol-phosphate mannosyltransferase: DPM1 (100354328); dolichol phosphate-mannose biosynthesis regulatory protein: DPM2 (100356674); dolichol-phosphate mannosyltransferase subunit 3: DPM3 (100344667).
- (GlcNAc)2 (Man)5 (Asn)1 => (GlcNAc)3 (Man)5 (Asn)1. UDP-N-acetyl-D-glucosamine + G00012 <=> UDP + G00013 (R05983, EC 2.4.1.101). Catalysed by alpha-1,3-mannosyl-glycoprotein beta-1,2-N-acetylglucosaminyltransferase: MGAT1 (100009521).
- Dolichyl diphosphate => Dolichyl phosphate. Dolichyl diphosphate + H2O <=> Dolichyl phosphate + Orthophosphate (R01004, EC 3.6.1.43). Catalysed by dolichyldiphosphatase: DOLPP1 (100344887).
- Polyprenol => Dolichol. Dolichol + NADP+ <=> Polyprenol + NADPH + H+ (R12299, EC 1.3.1.94). Catalysed by 3-oxo-5-alpha-steroid 4-dehydrogenase 3 / polyprenol reductase: SRD5A3 (100346041).
- ditrans,polycis-Polyprenal => Dolichal. Dolichal + NADP+ <=> ditrans,polycis-Polyprenal + NADPH + H+ (R13444, EC 1.3.1.94). Catalysed by 3-oxo-5-alpha-steroid 4-dehydrogenase 3 / polyprenol reductase: SRD5A3.

Interactions and regulation (reference wiring, genes placed by orthology)
- Key: -> activation, -| inhibition, => induced expression, =| repressed expression, --- binding, -+- dissociation, ..> indirect effect, -/- lost interaction, ... state change.
- MAN1A1/MAN1C1/MAN1A2 is linked to MGAT1 (relation type not given)

Other genes on the map
- ST6GAL2 (100358153): ST6 beta-galactoside alpha-2,6-sialyltransferase 2 [K00779; EC 2.4.3.1]

Compounds on the reference map, across all species
GDP-mannose; Dolichyl phosphate; Dolichol; Dolichyl diphosphate; Dolichyl beta-D-glucosyl phosphate; Protein asparagine; Dolichyl phosphate D-mannose; Polyprenol; ditrans,polycis-Polyprenal; Dolichal; N-Acetyl-D-glucosaminyldiphosphodolichol; N,N'-Chitobiosyldiphosphodolichol; (GlcNAc)2 (Man)1 (PP-Dol)1; (GlcNAc)2 (Man)2 (PP-Dol)1; (GlcNAc)2 (Man)3 (PP-Dol)1; (GlcNAc)2 (Man)5 (PP-Dol)1; (GlcNAc)2 (Man)9 (PP-Dol)1; (Glc)3 (GlcNAc)2 (Man)9 (PP-Dol)1; (Glc)3 (GlcNAc)2 (Man)9 (Asn)1; (Glc)1 (GlcNAc)2 (Man)9 (Asn)1; (GlcNAc)2 (Man)9 (Asn)1; (GlcNAc)2 (Man)5 (Asn)1; (GlcNAc)3 (Man)5 (Asn)1; (GlcNAc)3 (Man)3 (Asn)1; (GlcNAc)4 (Man)3 (Asn)1; Core fucose; (Gal)2 (GlcNAc)4 (LFuc)1 (Man)3 (Asn)1; DS 3; (GlcNAc)5 (Man)3 (Asn)1; (GlcNAc)5 (Man)3 (Asn)1; (GlcNAc)6 (Man)3 (Asn)1; (GlcNAc)7 (Man)3 (Asn)1; (Glc)2 (GlcNAc)2 (Man)9 (Asn)1; (GlcNAc)2 (Man)4 (PP-Dol)1; (GlcNAc)2 (Man)6 (PP-Dol)1; (GlcNAc)2 (Man)7 (PP-Dol)1; (GlcNAc)2 (Man)8 (PP-Dol)1; (Glc)1 (GlcNAc)2 (Man)9 (PP-Dol)1; (Glc)2 (GlcNAc)2 (Man)9 (PP-Dol)1; (GlcNAc)2 (Man)8 (Asn)1

Modules complete in this genome
- N-glycan precursor biosynthesis (M00055)
- N-glycosylation by oligosaccharyltransferase (M00072)
- N-glycan biosynthesis, complex type (M00075)

Related pathways
- Fructose and mannose metabolism; Other glycan degradation; Various types of N-glycan biosynthesis; Mannose type O-glycan biosynthesis; Amino sugar and nucleotide sugar metabolism; Glycosaminoglycan biosynthesis - keratan sulfate; Glycosylphosphatidylinositol (GPI)-anchor biosynthesis; Terpenoid backbone biosynthesis

References
- Schutzbach JS. The role of the lipid matrix in the biosynthesis of dolichyl-linked oligosaccharides. Glycoconj J 14:175-82 (1997) PMID:9111134
- Oriol R et al. Common origin and evolution of glycosyltransferases using Dol-P-monosaccharides as donor substrate. Mol Biol Evol 19:1451-63 (2002) doi:10.1093/oxfordjournals.molbev.a004208
- Thiel C et al. A new type of congenital disorders of glycosylation (CDG-Ii) provides new insights into the early steps of dolichol-linked oligosaccharide biosynthesis. J Biol Chem 278:22498-505 (2003) doi:10.1074/jbc.M302850200
- Cipollo JF et al. The yeast ALG11 gene specifies addition of the terminal alpha 1,2-Man to the Man5GlcNAc2-PP-dolichol N-glycosylation intermediate formed on the cytosolic side of the endoplasmic reticulum. J Biol Chem 276:21828-40 (2001) doi:10.1074/jbc.M010896200
- Frank CG and Aebi M. ALG9 mannosyltransferase is involved in two different steps of lipid-linked oligosaccharide biosynthesis. Glycobiology 15:1156-63 (2005) doi:10.1093/glycob/cwj002
- O'Reilly MK et al. In vitro evidence for the dual function of Alg2 and Alg11: essential mannosyltransferases in N-linked glycoprotein biosynthesis. Biochemistry 45:9593-603 (2006) doi:10.1021/bi060878o
